A KEGG organism pathway
Organism: Prevotella scopos (Prokaryotes > Bacteria > Bacteroidota > Prevotella)
Derived from the reference map by orthology, which does not show that the pathway is active here.
Only part of this genome's gene assignments is listed here.

## Reactions
L-Aspartate => 4-Phospho-L-aspartate. ATP + L-Aspartate <=> ADP + 4-Phospho-L-aspartate (R00480, EC 2.7.2.4). Catalysed by aspartate kinase: J4856_03715; bifunctional aspartokinase / homoserine dehydrogenase 1: thrA (J4856_01285).
Pyruvate + L-Aspartate 4-semialdehyde => (2S,4S)-4-Hydroxy-2,3,4,5-tetrahydrodipicolinate. L-Aspartate 4-semialdehyde + Pyruvate <=> (2S,4S)-4-Hydroxy-2,3,4,5-tetrahydrodipicolinate + H2O (R10147, EC 4.3.3.7). Catalysed by 4-hydroxy-tetrahydrodipicolinate synthase: J4856_01340.
(2S,4S)-4-Hydroxy-2,3,4,5-tetrahydrodipicolinate => 2,3,4,5-Tetrahydrodipicolinate. 2,3,4,5-Tetrahydrodipicolinate + NAD+ + H2O <=> (2S,4S)-4-Hydroxy-2,3,4,5-tetrahydrodipicolinate + NADH + H+ (R04198, EC 1.17.1.8). Catalysed by 4-hydroxy-tetrahydrodipicolinate reductase: dapB (J4856_05520).
(2S,4S)-4-Hydroxy-2,3,4,5-tetrahydrodipicolinate => 2,3,4,5-Tetrahydrodipicolinate. 2,3,4,5-Tetrahydrodipicolinate + NADP+ + H2O <=> (2S,4S)-4-Hydroxy-2,3,4,5-tetrahydrodipicolinate + NADPH + H+ (R04199, EC 1.17.1.8). Catalysed by 4-hydroxy-tetrahydrodipicolinate reductase: dapB.
(S)-4-Hydroxymandelate => 4-Hydroxyphenylglyoxylate. (S)-4-Hydroxymandelate + Oxygen <=> 4-Hydroxyphenylglyoxylate + Hydrogen peroxide (R06633, EC 1.1.3.46). Catalysed by 4-hydroxymandelate oxidase: J4856_12130.

## Other genes on the map
J4856_11215: aspartate-semialdehyde dehydrogenase [K00133; EC 1.2.1.11]

The pathway described above: Monobactam biosynthesis - Prevotella scopos
KEGG pathway pscj00261
Class: Metabolism > Biosynthesis of other secondary metabolites
